# Folate biosynthesis - Acidithiobacillus sulfuriphilus
KEGG pathway asuu00790
Organism: Acidithiobacillus sulfuriphilus (Prokaryotes > Bacteria > other Pseudomonadota > Acidithiobacillus)
Projected from a reference pathway through KEGG orthologs, so not all of it need apply to this organism.
Only part of this genome's gene assignments is listed here.
Class: Metabolism > Metabolism of cofactors and vitamins

## PreQ1 biosynthesis, GTP => 7-Aminomethyl-7-deazaguanine (module M00988, partly present)
1) GTP => Formamidopyrimidine nucleoside triphosphate. GTP + H2O <=> Formamidopyrimidine nucleoside triphosphate (R00428, EC 3.5.4.16). Catalysed by GTP cyclohydrolase IB: folE2 (EC580_006205).
2) Formamidopyrimidine nucleoside triphosphate => 2,5-Diaminopyrimidine nucleoside triphosphate. Formamidopyrimidine nucleoside triphosphate + H2O <=> 2,5-Diaminopyrimidine nucleoside triphosphate + Formate (R05046, EC 3.5.4.16). Catalysed by GTP cyclohydrolase IB: folE2.
3) 2,5-Diaminopyrimidine nucleoside triphosphate <=> 2,5-Diamino-6-(5'-triphosphoryl-3',4'-trihydroxy-2'-oxopentyl)-amino-4-oxopyrimidine (R05048, EC 3.5.4.16). Catalysed by GTP cyclohydrolase IB: folE2.
4) 2,5-Diamino-6-(5'-triphosphoryl-3',4'-trihydroxy-2'-oxopentyl)-amino-4-oxopyrimidine => 7,8-Dihydroneopterin 3'-triphosphate. 7,8-Dihydroneopterin 3'-triphosphate + H2O <=> 2,5-Diamino-6-(5'-triphosphoryl-3',4'-trihydroxy-2'-oxopentyl)-amino-4-oxopyrimidine (R04639, EC 3.5.4.16). Catalysed by GTP cyclohydrolase IB: folE2.
5) 7,8-Dihydroneopterin 3'-triphosphate => 6-Carboxy-5,6,7,8-tetrahydropterin. Reaction R09959.
6) 6-Carboxy-5,6,7,8-tetrahydropterin => 7-Carboxy-7-carbaguanine. 6-Carboxy-5,6,7,8-tetrahydropterin <=> 7-Carboxy-7-carbaguanine + Ammonia (R10002, EC 4.3.99.3). Catalysed by 7-carboxy-7-deazaguanine synthase: queE (EC580_013405).
7) 7-Carboxy-7-carbaguanine => 7-Cyano-7-carbaguanine. 2 ATP + Ammonia + 7-Carboxy-7-carbaguanine <=> 2 AMP + 2 Diphosphate + 7-Cyano-7-carbaguanine (R09978, EC 6.3.4.20). Catalysed by 7-cyano-7-deazaguanine synthase: queC (EC580_013410).
8) 7-Cyano-7-carbaguanine => 7-Aminomethyl-7-carbaguanine. 7-Aminomethyl-7-carbaguanine + 2 NADP+ <=> 7-Cyano-7-carbaguanine + 2 NADPH + 2 H+ (R07605, EC 1.7.1.13). Catalysed by 7-cyano-7-deazaguanine reductase: queF (EC580_006725).

## Further reactions
- 7,8-Dihydroneopterin => 6-(Hydroxymethyl)-7,8-dihydropterin. 7,8-Dihydroneopterin <=> Glycolaldehyde + 6-(Hydroxymethyl)-7,8-dihydropterin (R03504, EC 4.1.2.25). Catalysed by 7,8-dihydroneopterin aldolase/epimerase/oxygenase: folB (EC580_001275).
- 6-(Hydroxymethyl)-7,8-dihydropterin => Dihydropteroate. 6-(Hydroxymethyl)-7,8-dihydropterin + 4-Aminobenzoate <=> Dihydropteroate + H2O (R03066, EC 2.5.1.15). Catalysed by dihydropteroate synthase: folP (EC580_010805).
- 6-Hydroxymethyl-7,8-dihydropterin diphosphate => Dihydropteroate. 6-Hydroxymethyl-7,8-dihydropterin diphosphate + 4-Aminobenzoate <=> Diphosphate + Dihydropteroate (R03067, EC 2.5.1.15). Catalysed by dihydropteroate synthase: folP.
- GTP => 2,5-Diamino-6-(5-phospho-D-ribosylamino)pyrimidin-4(3H)-one. GTP + 4 H2O <=> Formate + 2,5-Diamino-6-(5-phospho-D-ribosylamino)pyrimidin-4(3H)-one + 2 Orthophosphate (R00425, EC 3.5.4.25). Catalysed by 3,4-dihydroxy 2-butanone 4-phosphate synthase / GTP cyclohydrolase II: ribB (EC580_003790).
- GTP => (8S)-3',8-Cyclo-7,8-dihydroguanosine 5'-triphosphate. GTP + S-Adenosyl-L-methionine + Reduced acceptor <=> (8S)-3',8-Cyclo-7,8-dihydroguanosine 5'-triphosphate + 5'-Deoxyadenosine + L-Methionine + Acceptor (R09394, EC 4.1.99.22). Catalysed by GTP 3',8-cyclase: moaA (EC580_004210).
- (8S)-3',8-Cyclo-7,8-dihydroguanosine 5'-triphosphate => Precursor Z. (8S)-3',8-Cyclo-7,8-dihydroguanosine 5'-triphosphate + H2O <=> Precursor Z + Diphosphate (R11372, EC 4.6.1.17). Catalysed by cyclic pyranopterin monophosphate synthase: moaC (EC580_004185).
- Molybdopterin => Adenylated molybdopterin. ATP + Molybdopterin <=> Diphosphate + Adenylated molybdopterin (R09726, EC 2.7.7.75). Catalysed by molybdopterin adenylyltransferase: moaB (EC580_000125).
- 7,8-Dihydroneopterin => 7,8-Dihydroxanthopterin. 7,8-Dihydroneopterin + Oxygen <=> 7,8-Dihydroxanthopterin + Formate + Glycolaldehyde (R11037, EC 1.13.11.81). Catalysed by 7,8-dihydroneopterin aldolase/epimerase/oxygenase: folB.
- 7,8-Dihydroneopterin <=> 7,8-Dihydromonapterin (R11073, EC 5.1.99.8). Catalysed by 7,8-dihydroneopterin aldolase/epimerase/oxygenase: folB.
- Chorismate => 4-Amino-4-deoxychorismate. Chorismate + L-Glutamine <=> 4-Amino-4-deoxychorismate + L-Glutamate (R01716, EC 2.6.1.85). Catalysed by para-aminobenzoate synthetase component I: pabB (EC580_002525).
- 4-Amino-4-deoxychorismate => 4-Aminobenzoate. 4-Amino-4-deoxychorismate <=> 4-Aminobenzoate + Pyruvate (R05553, EC 4.1.3.38). Catalysed by 4-amino-4-deoxychorismate lyase: pabC (EC580_008785).
